A KEGG organism pathway
Organism: Aeromicrobium senzhongii (Prokaryotes > Bacteria > Actinomycetota > Aeromicrobium)
The steps and any description are KEGG's general ones. This genome's genes are matched to them by orthology.

Reaction sequence 1:
1) Pyruvate + Thiamin diphosphate => 2-(alpha-Hydroxyethyl)thiamine diphosphate. Pyruvate + Thiamin diphosphate <=> 2-(alpha-Hydroxyethyl)thiamine diphosphate + CO2 (R00014, EC 1.2.4.1). Catalysed by pyruvate dehydrogenase E1 component: aceE (H9L21_05400).
2) 2-(alpha-Hydroxyethyl)thiamine diphosphate + Enzyme N6-(lipoyl)lysine <=> [Dihydrolipoyllysine-residue acetyltransferase] S-acetyldihydrolipoyllysine + Thiamin diphosphate (R03270, EC 1.2.4.1). Catalysed by pyruvate dehydrogenase E1 component: aceE.
3) [Dihydrolipoyllysine-residue acetyltransferase] S-acetyldihydrolipoyllysine <=> Acetyl-CoA + Enzyme N6-(dihydrolipoyl)lysine. Acetyl-CoA + Enzyme N6-(dihydrolipoyl)lysine <=> CoA + [Dihydrolipoyllysine-residue acetyltransferase] S-acetyldihydrolipoyllysine (R02569, EC 2.3.1.12). Catalysed by pyruvate dehydrogenase E2 component (dihydrolipoyllysine-residue acetyltransferase): sucB (H9L21_05730).
- Alternative to steps 1-3: Pyruvate => Acetyl-CoA. Pyruvate + CoA + NAD+ <=> Acetyl-CoA + CO2 + NADH + H+ (R00209, EC 1.2.1.104). Catalysed by pyruvate dehydrogenase E1 component: aceE; dihydrolipoyl dehydrogenase: lpdA (H9L21_05735); pyruvate dehydrogenase E2 component (dihydrolipoyllysine-residue acetyltransferase): sucB.
4) Enzyme N6-(dihydrolipoyl)lysine <=> Enzyme N6-(lipoyl)lysine. Enzyme N6-(dihydrolipoyl)lysine + NAD+ <=> Enzyme N6-(lipoyl)lysine + NADH + H+ (R07618, EC 1.8.1.4). Catalysed by dihydrolipoyl dehydrogenase: lpdA.

Reaction sequence 2:
1) Phosphoenolpyruvate + CO2 => Oxaloacetate. Orthophosphate + Oxaloacetate <=> H2O + Phosphoenolpyruvate + CO2 (R00345, EC 4.1.1.31). Catalysed by phosphoenolpyruvate carboxylase: ppc (H9L21_13840).
2) Oxaloacetate <=> (S)-Malate. (S)-Malate + NAD+ <=> Oxaloacetate + NADH + H+ (R00342, EC 1.1.1.37). Catalysed by malate dehydrogenase: H9L21_12935.

Further reactions:
- Phosphoenolpyruvate => Pyruvate. ATP + Pyruvate <=> ADP + Phosphoenolpyruvate (R00200, EC 2.7.1.40). Catalysed by pyruvate kinase: pyk (H9L21_09180).
- Acetyl phosphate => Acetate. Acetyl phosphate + H2O <=> Acetate + Orthophosphate (R00317, EC 3.6.1.7). Catalysed by acylphosphatase: H9L21_04255.
- Acetate <=> Acetyl adenylate. ATP + Acetate <=> Diphosphate + Acetyl adenylate (R00316, EC 6.2.1.1). Catalysed by acetyl-CoA synthetase: acs (H9L21_00445), H9L21_11730.
- Acetyl adenylate <=> Acetyl-CoA. Acetyl adenylate + CoA <=> AMP + Acetyl-CoA (R00236, EC 6.2.1.1). Catalysed by acetyl-CoA synthetase: acs, H9L21_11730.
- Acetyl-CoA => Acetoacetyl-CoA. 2 Acetyl-CoA <=> CoA + Acetoacetyl-CoA (R00238, EC 2.3.1.9). Catalysed by acetyl-CoA C-acetyltransferase: H9L21_12355, H9L21_14670, H9L21_02625, H9L21_02780, H9L21_02790, H9L21_08720, H9L21_10335, H9L21_11715.
- (S)-Malate <=> Pyruvate. (S)-Malate + NAD+ <=> Pyruvate + CO2 + NADH + H+ (R00214, EC 1.1.1.38). Catalysed by malate dehydrogenase (oxaloacetate-decarboxylating): H9L21_10625.
- Pyruvate => Acetate. Pyruvate + Ubiquinone + H2O <=> Acetate + Ubiquinol + CO2 (R03145, EC 1.2.5.1). Catalysed by pyruvate dehydrogenase (quinone): H9L21_11340, poxB (H9L21_11470).
- Acetate <=> Acetyl-CoA. Succinyl-CoA + Acetate <=> Acetyl-CoA + Succinate (R10343, EC 2.8.3.18). Catalysed by succinyl-CoA:acetate CoA-transferase: H9L21_06395.
- Acetyl-CoA => Malonyl-CoA. ATP + Acetyl-CoA + HCO3- <=> ADP + Orthophosphate + Malonyl-CoA (R00742, EC 6.4.1.2). Catalysed by acetyl-CoA carboxylase, biotin carboxylase subunit: H9L21_02745; acetyl-CoA carboxylase biotin carboxyl carrier protein: H9L21_12310, H9L21_02705; acetyl-CoA/propionyl-CoA/long-chain acyl-CoA carboxylase, biotin carboxylase, biotin carboxyl carrier protein: H9L21_12575.
- Acetyl-CoA => alpha-Isopropylmalate. alpha-Isopropylmalate + CoA <=> Acetyl-CoA + 3-Methyl-2-oxobutanoic acid + H2O (R01213, EC 2.3.3.13). Catalysed by 2-isopropylmalate synthase: leuA (H9L21_05050), H9L21_07225.
- Phosphoenolpyruvate => Pyruvate. Nucleoside triphosphate + Pyruvate <=> NDP + Phosphoenolpyruvate (R02320, EC 2.7.1.40). Catalysed by pyruvate kinase: pyk.
- Oxaloacetate <=> Phosphoenolpyruvate. GTP + Oxaloacetate <=> GDP + Phosphoenolpyruvate + CO2 (R00431, EC 4.1.1.32). Catalysed by phosphoenolpyruvate carboxykinase (GTP): H9L21_07770.
- Oxaloacetate <=> Phosphoenolpyruvate. ITP + Oxaloacetate <=> IDP + Phosphoenolpyruvate + CO2 (R00726, EC 4.1.1.32). Catalysed by phosphoenolpyruvate carboxykinase (GTP): H9L21_07770.
- (S)-Malate <=> Fumarate. (S)-Malate <=> Fumarate + H2O (R01082, EC 4.2.1.2). Catalysed by fumarate hydratase, class II: H9L21_03750.
- (S)-Lactate <=> Pyruvate. (S)-Lactate + NAD+ <=> Pyruvate + NADH + H+ (R00703, EC 1.1.1.27). Catalysed by L-lactate dehydrogenase: H9L21_07575.
- Acetaldehyde <=> Acetate. Acetaldehyde + NAD+ + H2O <=> Acetate + NADH + H+ (R00710, EC 1.2.1.3). Catalysed by aldehyde dehydrogenase (NAD+): H9L21_12655.
- (R)-S-Lactoylglutathione => (R)-Lactate. (R)-S-Lactoylglutathione + H2O <=> Glutathione + (R)-Lactate (R01736, EC 3.1.2.6). Catalysed by hydroxyacylglutathione hydrolase: H9L21_06775.

Compounds on the reference map, across all species:
Pyruvate; Acetyl-CoA; Acetate; Oxaloacetate; Succinate; Formate; Thiamin diphosphate; Phosphoenolpyruvate; Malonyl-CoA; Acetaldehyde; Fumarate; (S)-Malate; (S)-Lactate; Acetyl phosphate; (R)-Lactate; Acetoacetyl-CoA; (S)-Lactaldehyde; Ethanol; Methylglyoxal; (R)-Lactaldehyde; (R)-2-Hydroxybutane-1,2,4-tricarboxylate; (R)-2-Ethylmalate; alpha-Isopropylmalate; Acetylenedicarboxylate; (R)-S-Lactoylglutathione; 2-Hydroxyethylenedicarboxylate; 2-(alpha-Hydroxyethyl)thiamine diphosphate; Acetyl adenylate; 2-Propylmalate; Enzyme N6-(lipoyl)lysine; Enzyme N6-(dihydrolipoyl)lysine; [Dihydrolipoyllysine-residue acetyltransferase] S-acetyldihydrolipoyllysine

Name of this pathway: Pyruvate metabolism - Aeromicrobium senzhongii
KEGG pathway asez00620
Class: Metabolism > Carbohydrate metabolism

Modules complete in this genome:
- CAM (Crassulacean acid metabolism), dark (M00168)
- Pyruvate oxidation, pyruvate => acetyl-CoA (M00307)

Related pathways:
- Glycolysis / Gluconeogenesis; Citrate cycle (TCA cycle); Fatty acid biosynthesis; Alanine, aspartate and glutamate metabolism; Glycine, serine and threonine metabolism; Valine, leucine and isoleucine biosynthesis; Lysine biosynthesis; Glyoxylate and dicarboxylate metabolism; Propanoate metabolism; Butanoate metabolism; Nicotinate and nicotinamide metabolism
